# Protein translocation > nucleus > nucleocytoplasmic transport > cargo receptor activities > import karyopherin (KA120)

Organism: Anthoceros agrestis
Source: MapMan bin assignment (PLAZA 5.0)

Genes assigned to this bin (1):
- AagrBONN_evm.TU.Sc2ySwM_362.215

Identifier: 23.5.1.2.7
Parent bin: Protein translocation > nucleus > nucleocytoplasmic transport > cargo receptor activities
